# Protein biosynthesis > mRNA quality control > NMD Nonsense-Mediated Decay > effector protein (UPF1)

Organism: Helianthus annuus
Source: MapMan bin assignment (PLAZA 5.0)

Genes assigned to this bin (1):
- HanXRQChr03g0086991

Identifier: 17.3.2.3
Parent bin: Protein biosynthesis > mRNA quality control > NMD Nonsense-Mediated Decay
